Tetrahydrofolate interconversion in Arabis alpina

Class: One-carbon metabolism. Proteins placed by automatic annotation (unreviewed entries).

Member: glycine hydroxymethyltransferase (EC 2.1.2.1). Genes: AALP_AAs71746U000700 (A0A087FZ42), AALP_Aa8g249100 (A0A087G990), AALP_Aa7g259200 (A0A087GKM2), AALP_Aa4g101700 (A0A087H2C5)
  (6R)-5,10-methylene-5,6,7,8-tetrahydrofolate + glycine + H2O = (6S)-5,6,7,8-tetrahydrofolate + L-serine [RHEA:15481]
Member: methylenetetrahydrofolate reductase (NADH) (EC 1.5.1.54); methylenetetrahydrofolate reductase [NAD(P)H] (EC 1.5.1.20). Genes: AALP_Aa5g254300 (A0A087GZA4), AALP_Aa4g231000 (A0A087H529)
  (6S)-5-methyl-5,6,7,8-tetrahydrofolate + NAD(+) = (6R)-5,10-methylene-5,6,7,8-tetrahydrofolate + NADH + H(+) [RHEA:19821]
Member: formate--tetrahydrofolate ligase (EC 6.3.4.3). Genes: AALP_Aa4g057100 (A0A087H1D8)
  (6S)-5,6,7,8-tetrahydrofolate + formate + ATP = (6R)-10-formyltetrahydrofolate + ADP + phosphate [RHEA:20221]
